L-tryptophan biosynthesis in Aeromonas dhakensis

Class: Amino-acid biosynthesis. Proteins placed by automatic annotation (unreviewed entries).

Sub-pathway: L-tryptophan from chorismate
Step 1 of 5: anthranilate synthase (EC 4.1.3.27). Genes: HMPREF1171_02061 (K1J8F6)
  chorismate + L-glutamine = anthranilate + pyruvate + L-glutamate + H(+) [RHEA:21732]
Step 2 of 5: anthranilate phosphoribosyltransferase (EC 2.4.2.18). Genes: trpD (HMPREF1171_02063, K1JIU3)
  N-(5-phospho-beta-D-ribosyl)anthranilate + diphosphate = 5-phospho-alpha-D-ribose 1-diphosphate + anthranilate [RHEA:11768]
Step 4 of 5: indole-3-glycerol-phosphate synthase (EC 4.1.1.48); phosphoribosylanthranilate isomerase (EC 5.3.1.24). Genes: trpF (HMPREF1171_02064, K1JMA1)
  1-(2-carboxyphenylamino)-1-deoxy-D-ribulose 5-phosphate + H(+) = (1S,2R)-1-C-(indol-3-yl)glycerol 3-phosphate + CO2 + H2O [RHEA:23476]
  N-(5-phospho-beta-D-ribosyl)anthranilate = 1-(2-carboxyphenylamino)-1-deoxy-D-ribulose 5-phosphate [RHEA:21540]
Step 5 of 5: tryptophan synthase (EC 4.2.1.20). Genes: trpA (HMPREF1171_02066, K1J8G0), trpB (HMPREF1171_02065, K1K817)
  (1S,2R)-1-C-(indol-3-yl)glycerol 3-phosphate + L-serine = D-glyceraldehyde 3-phosphate + L-tryptophan + H2O [RHEA:10532]
